Pathway: Meiosis - yeast - Kluyveromyces marxianus
KEGG pathway kmx04113
Organism: Kluyveromyces marxianus (Eukaryotes > Fungi > Ascomycetes > Saccharomycetes)
Genes are placed on KEGG's reference pathway by orthology. The organism may not use every step.
Class: Cellular Processes > Cell growth and death

Interactions and regulation (reference wiring, genes placed by orthology)
* Key: -> activation, -| inhibition, => induced expression, =| repressed expression, --- binding, -+- dissociation, ..> indirect effect, -/- lost interaction, ... state change.
* RAS2 -> CYR1
* GLC7/PPQ1/PPZ1 -| RED1 (phosphorylation, indirect effect)
* the complex of RED1 + HOP1 -> SUM1 (indirect effect)
* the complex of RED1 + HOP1 -| SWE1 (phosphorylation, indirect effect)
* SUM1 =| NDT80; KLMA_10523 [GIP1]; SPS1; SPS4; SPR3
* NDT80 => KLMA_10523 [GIP1]; SPS1; SPS4; SPR3; CLB4; CDC5
* CDC5 -| REC8 (phosphorylation)
* CDC5 -> KLMA_40591 [LRS4]; CDC14 (indirect effect)
* CDC14 -> CDC28 (indirect effect)
* CDC28 -| AMA1 (phosphorylation)
* SWE1 -| CDC28 (phosphorylation)
* MEK1 -> RED1 (phosphorylation)
* the complex of DDC1 + MEC3 + RAD17 --- RAD24
* the complex of DDC1 + MEC3 + RAD17 -> MEC1
* MEC1 -> RED1; RAD9; CHK1; RAD53 (phosphorylation)
* RAD53 -> CDC5 (phosphorylation)
* RAD9 -> RAD53
* RAD9 -> CHK1 (indirect effect)
* CHK1 -> KLMA_40141 [PDS1] (phosphorylation)
* KLMA_40141 [PDS1] -| ESP1
* ESP1 -| the complex of SMC3 + SMC1 + REC8 + IRR1; CDC14
* RAD24 -> MEC1
* the complex of MAD2 + MAD1 -| the complex of APC1 group (APC1, APC2, CDC27, CDC16, CDC23, DOC1, APC11, KLMA_40146 [APC4], KLMA_30447 [APC5], KLMA_60100 [SWM1]) + CDC20
* the complex of APC1 group + CDC20 -| KLMA_40141 [PDS1] (ubiquitination)
* ESP1 -| the complex of SMC3 + SMC1 + REC8 + IRR1
* BUB1 -> SGO1 (indirect effect)
* SGO1 --- the complex of RTS1 + TPD3/PPH21
* the complex of RTS1 + TPD3/PPH21 -> REC8 (indirect effect)
* the complex of APC1 group + AMA1 -| KLMA_40141 [PDS1]; SSP1 (ubiquitination)
* the complex of CDC28 + CLN3 -> the complex of SWI6 + SWI4 (phosphorylation)
* the complex of SWI6 + SWI4 => CLN2
* MATA1 -| RME1
* RME1 => CLN2
* HMLALPHA2 -| RME1
* TPK2/TPK1 -| MSN2 (phosphorylation)
* TPK2/TPK1 -> SOK2 (phosphorylation)
* TPK2/TPK1 -| RIM15 (phosphorylation)
* RIM15 -> KLMA_40204 [UME6] (phosphorylation)
* KLMA_40204 [UME6] =| IME2
* IME2 -> NDT80 (phosphorylation)
* IME2 -| SUM1 (phosphorylation)
* RIM11 -> KLMA_40204 [UME6] (phosphorylation)
* the complex of CDC28 + CLB5 -> CDC6 (phosphorylation)
* CDC6 --- ORC1 group (ORC1, ORC2, ORC3, ORC4, ORC5, ORC6)
* ORC1 group --- MCM5 group (MCM5, MCM7, MCM4, MCM2, MCM3, MCM6)
* MCM5 group --- TAH11
* TAH11 --- CDC6
* CDC45 --- MCM5 group
* the complex of CDC7 + DBF4 -> MCM5 group (phosphorylation)

Genes
* HMLALPHA2 (KLMA_10015): mating-type protein ALPHA2 [K09359]
* SPS1 (KLMA_10043): sporulation-specific protein 1 [K12771; EC 2.7.11.1]
* SWI6 (KLMA_10081): regulatory protein SWI6 [K06648]
* ORC5 (KLMA_10118): origin recognition complex subunit 5 [K02607]
* MATA1 (KLMA_10142): hypothetical protein [K09358]
* CDC6 (KLMA_10161): cell division control protein 6 [K02213]
* CDC15 (KLMA_10187): cell division control protein 15 [K06683; EC 2.7.11.1]
* CDC7 (KLMA_10195): cell division control protein 7 [K02214; EC 2.7.11.1]
* MEC3 (KLMA_10221): DNA damage checkpoint control protein MEC3 [K02544]
* CDC5 (KLMA_10270): cell cycle serine/threonine-protein kinase CDC5/MSD2 [K06660; EC 2.7.11.21]
* CDC23 (KLMA_10325): anaphase-promoting complex subunit CDC23 [K03355]
* SGO1 (KLMA_10415): shugoshin [K11582]
* SSP1 (KLMA_10469): hypothetical protein [K12783]
* KLMA_10523: hypothetical protein [K12770]
* TPK2 (KLMA_10642): cAMP-dependent protein kinase type 2 [K04345; EC 2.7.11.11]
* MCM3 (KLMA_10709): DNA replication licensing factor MCM3 [K02541; EC 5.6.2.3]
* TAH11 (KLMA_10711): hypothetical protein [K12414]
* MCM7 (KLMA_10748): DNA replication licensing factor CDC47 [K02210; EC 5.6.2.3]
* ORC3 (KLMA_20115): origin recognition complex subunit 3 [K02605]
* RAD9 (KLMA_20118): uncharacterized protein [K06661]
* DMC1 (KLMA_20174): meiotic recombination protein DMC1 [K10872]
* DBF4 (KLMA_20187): protein DBF4 [K02309]
* RAD53 (KLMA_20209): serine/threonine-protein kinase RAD53 [K02831; EC 2.7.11.-]
* CDC20 (KLMA_20224): APC/C activator protein CDC20 [K03363]
* MCM6 (KLMA_20254): DNA replication licensing factor MCM6 [K02542; EC 5.6.2.3]
* RIM15 (KLMA_20301): serine/threonine-protein kinase RIM15 [K12767; EC 2.7.11.36]
* SPS4 (KLMA_20317): sporulation-specific protein 4 [K12772]
* RTS1 (KLMA_20346): serine/threonine-protein phosphatase 2A 56 kDa regulatory subunit delta isoform [K11584]
* TPD3 (KLMA_20364): protein phosphatase PP2A regulatory subunit A [K03456]
* CLN2 (KLMA_20417): G1/S-specific cyclin CLN2 [K06650]
* MAD2 (KLMA_20696): mitotic spindle checkpoint component MAD2 [K02537]
* MCM5 (KLMA_20703): minichromosome maintenance protein 5 [K02209; EC 5.6.2.3]
* APC1 (KLMA_20750): anaphase-promoting complex subunit 1 [K03348]
* SMC1 (KLMA_20777): structural maintenance of chromosomes protein 1 [K06636]
* TOR2 (KLMA_30046): serine/threonine-protein kinase TOR2 [K07203; EC 2.7.11.1]
* MCM2 (KLMA_30138): DNA replication licensing factor MCM2 [K02540; EC 5.6.2.3]
* GLC7 (KLMA_30142): serine/threonine-protein phosphatase PP1-2 [K06269; EC 3.1.3.16]
* CYR1 (KLMA_30227): adenylate cyclase [K01768; EC 4.6.1.1]
* RAD24 (KLMA_30288): checkpoint protein RAD24 [K06662]
* MCM4 (KLMA_30303): cell division control protein 54 [K02212; EC 5.6.2.3]
* PPQ1 (KLMA_30328): serine/threonine-protein phosphatase PPQ [K06269; EC 3.1.3.16]
* CDC28 (KLMA_30358): cell division control protein 28 [K04563; EC 2.7.11.22]
* ZIP1 (KLMA_30410): synaptonemal complex protein ZIP1 [K12768]
* KLMA_30447: anaphase-promoting complex subunit 5 [K03352]
* SUM1 (KLMA_30544): suppressor of mar1-1 protein [K12779]
* IME2 (KLMA_30572): meiosis induction protein kinase IME2/SME1 [K12765; EC 2.7.11.1]
* SNF1 (KLMA_30582): carbon catabolite-derepressing protein kinase [K12761; EC 2.7.11.1]
* REC8 (KLMA_30619): meiotic recombination protein REC8 [K12780]
* RME1 (KLMA_30633): conserved hypothetical membrane protein [K09235]
* DOC1 (KLMA_30701): anaphase-promoting complex subunit DOC1 [K03357]
* SMC3 (KLMA_30727): structural maintenance of chromosomes protein 3 [K06669]
* RIM11 (KLMA_40054): serine/threonine-protein kinase MDS1/RIM11 [K12766; EC 2.7.11.1]
* ORC2 (KLMA_40113): origin recognition complex subunit 2 [K02604]
* KLMA_40141: hypothetical protein [K02627]
* KLMA_40146: hypothetical protein [K03351]
* CDC45 (KLMA_40166): cell division control protein 45 [K06628]
* RED1 (KLMA_40190): protein RED1 [K12777]
* KLMA_40204: transcriptional regulatory protein UME6 [K09243]
* BUB1 (KLMA_40284): checkpoint serine/threonine-protein kinase BUB1 [K02178; EC 2.7.11.1]
* MSN2 (KLMA_40315): hypothetical protein [K09468]
* IRR1 (KLMA_40350): cohesin subunit SCC3 [K06671]
* CDC16 (KLMA_40367): hypothetical protein [K03353]
* HOP1 (KLMA_40411): meiosis-specific protein HOP1 [K12778]
* KLMA_40591: hypothetical protein [K12775]
* PPZ1 (KLMA_40596): serine/threonine-protein phosphatase PP-Z1 [K06269; EC 3.1.3.16]
* RAD17 (KLMA_50007): DNA damage checkpoint control protein RAD17 [K02830; EC 3.1.11.2]
* SLK19 (KLMA_50027): kinetochore protein SLK19 [K12575]
* CHK1 (KLMA_50053): serine/threonine-protein kinase CHK1 [K02216; EC 2.7.11.1]
* ORC1 (KLMA_50168): origin recognition complex subunit 1 [K02603]
* CDC14 (KLMA_50227): tyrosine-protein phosphatase CDC14 [K06639; EC 3.1.3.16, 3.1.3.48]
* TPK1 (KLMA_50248): cAMP-dependent protein kinase type 3 [K04345; EC 2.7.11.11]
* SWE1 (KLMA_50261): mitosis inhibitor protein kinase SWE1 [K03114; EC 2.7.11.1]
* SPR3 (KLMA_50286): cell division control protein 3 [K12773]
* KHT2 (KLMA_50360): hexose transporter 2 [K08139]
* KHT2 (KLMA_50361): hexose transporter 2 [K08139]
* KHT2 (KLMA_50362): hexose transporter [K08139]
* RAG1 (KLMA_50363): low-affinity glucose transporter [K08139]
* RAG1 (KLMA_50364): low-affinity glucose transporter [K08139]
* SPO11 (KLMA_50416): meiosis-specific protein SPO11 [K10878]
* ESP1 (KLMA_50439): separin [K02365; EC 3.4.22.49]
* CLB5 (KLMA_50455): S-phase entry cyclin-5 [K06651]
* APC2 (KLMA_50484): anaphase-promoting complex subunit 2 [K03349]
* AMA1 (KLMA_60058): meiosis-specific APC/C activator protein AMA1 [K12782]
* KLMA_60100: hypothetical protein [K12416]
* APC11 (KLMA_60132): anaphase-promoting complex subunit 11 [K03358]
* MEK1 (KLMA_60225): meiosis-specific serine/threonine-protein kinase MEK1 [K12776; EC 2.7.11.1]
* ORC6 (KLMA_60251): origin recognition complex subunit 6 [K02608]
* NDT80 (KLMA_60266): uncharacterized protein [K12769]
* MAD1 (KLMA_60359): spindle assembly checkpoint component MAD1 [K06679]
* DDC1 (KLMA_60371): DNA damage checkpoint protein 1 [K06663]
* PPH21 (KLMA_60499): serine/threonine-protein phosphatase PP2A-1 catalytic subunit [K04382; EC 3.1.3.16]
* SNF3 (KLMA_60507): high-affinity glucose transporter SNF3 [K08139]
* SOK2 (KLMA_60525): KilA-N super family protein [K12763]
* MEC1 (KLMA_70210): serine/threonine-protein kinase MEC1 [K02543]
* CLB4 (KLMA_70240): G2/mitotic-specific cyclin-4 [K06659]
* ORC4 (KLMA_70264): origin recognition complex subunit 4 [K02606]
* RAS2 (KLMA_80228): hypothetical protein [K07827]
* CLN3 (KLMA_80240): G1/S-specific cyclin CLN3 [K06646]
* SWI4 (KLMA_80381): regulatory protein SWI4 [K06649]
* CDC27 (KLMA_80384): anaphase-promoting complex subunit CDC27 [K03350]
* HXT14 (KLMA_80389): hexose transporter HXT14 [K08139]
